Liver X receptor pathway
Organism: Rattus norvegicus. WikiPathways WP2874.
This pathway was inferred from Homo sapiens pathway WP2874.gpml (WP2874_r137749) with a 92.0% conversion rate.
Classified as: regulatory pathway

The liver X receptor (LXR) is a nuclear receptor involved in the regulation of liver-specific processes, such as cholesterol, fatty acid and glucose homeostasis.


Proteins on this pathway have targeted assays available via the CPTAC Assay Portal.

Interactions:
- LXR ligand leads to Nr1h3
- Nr1h3 leads to Nr1h3:Ligand complex
- Nr1h3:Ligand complex leads to LXRE (Nr1h3:Ligand:Rxra complex) (with Rxra [nucleus])

Also drawn, without a connecting line: (Cyp7a1, Fasn, Scd2); (Cyp3a62, CYP2B6); (Abcg8, Abcg5); Srebf1

Genes and proteins (9): Nr1h3, Rxra, Abcg8, Cyp3a62, Abcg5, Cyp7a1, Srebf1, Fasn, Scd2

Metabolites: LXR ligand (CHEBI:86029), Ligand (CHEBI:86029)

Diagram labels: TATA box; LXR target genes; Multi-drug resistance; Drug and steroid metabolism; Other; Transcription factors
Notes on components:
- Nr1h3: nuclear receptor subfamily 1, group H, member 3
- Rxra: retinoid X receptor, alpha
- Abcg8: ATP-binding cassette, sub-family G (WHITE), member 8
- Cyp3a62: cytochrome P450, family 3, subfamily A, polypeptide 4
- Abcg5: ATP-binding cassette, sub-family G (WHITE), member 5
- CYP2B6: cytochrome P450, family 2, subfamily B, polypeptide 6
- Cyp7a1: cytochrome P450, family 7, subfamily A, polypeptide 1 , is not affected in human
- Srebf1: sterol regulatory element binding transcription factor 1
- Fasn: fatty acid synthase
Literature for components:
- Nr1h3: PMID 21908933
- Rxra: PMID 15610735, 11803135
- Abcg8: PMID 21908933
- Cyp3a62: PMID 15581595
- Abcg5: PMID 21908933
- CYP2B6: PMID 15581595
- Cyp7a1: PMID 15581595
- Srebf1: PMID 15581595
- Fasn: PMID 15581595
References:
- Weiss C et al. (2005) TCDD induces c-jun expression via a novel Ah (dioxin) receptor-mediated p38-MAPK-dependent pathway. Oncogene. PMID 15897893
- Gao H et al. (2008) Genome-wide identification of estrogen receptor alpha-binding sites in mouse liver. Mol Endocrinol. PMID 17901129
- Maglich JM et al. (2004) The nuclear receptor CAR is a regulator of thyroid hormone metabolism during caloric restriction. J Biol Chem. PMID 15004031
- Drocourt L et al. (2002) Expression of CYP3A4, CYP2B6, and CYP2C9 is regulated by the vitamin D receptor pathway in primary human hepatocytes. J Biol Chem. PMID 11991950
- Hashimoto K et al. (2011) Crosstalk of thyroid hormone receptor and liver X receptor in lipid metabolism and beyond [Review]. Endocr J. PMID 21908933
- Rowlands JC et al. (1997) Aryl hydrocarbon receptor-mediated signal transduction. Crit Rev Toxicol. PMID 9099515
- Xu RX et al. (2004) A structural basis for constitutive activity in the human CAR/RXRalpha heterodimer. Mol Cell. PMID 15610735
- Vezina CM et al. (2004) Subchronic exposure to TCDD, PeCDF, PCB126, and PCB153: effect on hepatic gene expression. Environ Health Perspect. PMID 15598615
- Rodríguez-Sosa M et al. (2005) Over-production of IFN-gamma and IL-12 in AhR-null mice. FEBS Lett. PMID 16289099
- Pascussi JM et al. (2003) The expression of CYP2B6, CYP2C9 and CYP3A4 genes: a tangle of networks of nuclear and steroid receptors. Biochim Biophys Acta. PMID 12573484
- Echchgadda I et al. (2007) The xenobiotic-sensing nuclear receptors pregnane X receptor, constitutive androstane receptor, and orphan nuclear receptor hepatocyte nuclear factor 4alpha in the regulation of human steroid-/bile acid-sulfotransferase. Mol Endocrinol. PMID 17595319
- Hariparsad N et al. (2009) Identification of pregnane-X receptor target genes and coactivator and corepressor binding to promoter elements in human hepatocytes. Nucleic Acids Res. PMID 19129222
- Willson TM et al. (2002) PXR, CAR and drug metabolism. Nat Rev Drug Discov. PMID 12120277
- Wang JC et al. . PMID 15501915
- Han S et al. (2009) Mechanism of vitamin D receptor inhibition of cholesterol 7alpha-hydroxylase gene transcription in human hepatocytes. Drug Metab Dispos. PMID 19106115
- Maglich JM et al. (2003) Identification of a novel human constitutive androstane receptor (CAR) agonist and its use in the identification of CAR target genes. J Biol Chem. PMID 12611900
- Timsit YE et al. (2007) CAR and PXR: the xenobiotic-sensing receptors. Steroids. PMID 17284330
- Rochette-Egly C et al. (2009) Dynamic and combinatorial control of gene expression by nuclear retinoic acid receptors (RARs). Nucl Recept Signal. PMID 19471584
- Fijten RR et al. (2013) Pathways for ligand activated nuclear receptors to unravel the genomic responses induced by hepatotoxicants. Curr Drug Metab. PMID 24261707
- Mimura J et al. (2003) Functional role of AhR in the expression of toxic effects by TCDD. Biochim Biophys Acta. PMID 12573486
- Echchgadda I et al. (2004) Dehydroepiandrosterone sulfotransferase is a target for transcriptional induction by the vitamin D receptor. Mol Pharmacol. PMID 14978251
- Marchand A et al. (2005) 2,3,7,8-Tetrachlorodibenzo-p-dioxin induces insulin-like growth factor binding protein-1 gene expression and counteracts the negative effect of insulin. Mol Pharmacol. PMID 15496506
- Sugatani J et al. (2001) The phenobarbital response enhancer module in the human bilirubin UDP-glucuronosyltransferase UGT1A1 gene and regulation by the nuclear receptor CAR. Hepatology. PMID 11343253
- Li AC et al. (2004) PPAR- and LXR-dependent pathways controlling lipid metabolism and the development of atherosclerosis. J Lipid Res. PMID 15489539
- Hockley SL et al. (2007) AHR- and DNA-damage-mediated gene expression responses induced by benzo(a)pyrene in human cell lines. Chem Res Toxicol. PMID 17944540
- Handschin C et al. (2005) Regulatory network of lipid-sensing nuclear receptors: roles for CAR, PXR, LXR, and FXR. Arch Biochem Biophys. PMID 15581595
- Köhle C et al. (2007) Coordinate regulation of Phase I and II xenobiotic metabolisms by the Ah receptor and Nrf2. Biochem Pharmacol. PMID 17266942
- Jeon MS et al. (2000) The murine IL-2 promoter contains distal regulatory elements responsive to the Ah receptor, a member of the evolutionarily conserved bHLH-PAS transcription factor family. J Immunol. PMID 11120824
- Krogsdam AM et al. (2002) Nuclear receptor corepressor-dependent repression of peroxisome-proliferator-activated receptor delta-mediated transactivation. Biochem J. PMID 11903058
- Bock KW (2011) From differential induction of UDP-glucuronosyltransferases in rat liver to characterization of responsible ligand-activated transcription factors, and their multilevel crosstalk in humans. Biochem Pharmacol. PMID 21420387
- Cai Y et al. (2002) The role of hepatocyte RXR alpha in xenobiotic-sensing nuclear receptor-mediated pathways. Eur J Pharm Sci. PMID 11803135
- Mandard S et al. (2004) Peroxisome proliferator-activated receptor alpha target genes. Cell Mol Life Sci. PMID 14999402
- Tachibana K et al. . PMID 16197558
- Smoak KA et al. (2004) Mechanisms of glucocorticoid receptor signaling during inflammation. Mech Ageing Dev. PMID 15541765
- Gadaleta RM et al. (2010) Bile acids and their nuclear receptor FXR: Relevance for hepatobiliary and gastrointestinal disease. Biochim Biophys Acta. PMID 20399894
- . PMID 12573484
- Le Vee M et al. (2010) Involvement of aryl hydrocarbon receptor in basal and 2,3,7,8-tetrachlorodibenzo-p-dioxin-induced expression of target genes in primary human hepatocytes. Toxicol In Vitro. PMID 20619336
- Weiss C et al. (2008) TCDD deregulates contact inhibition in rat liver oval cells via Ah receptor, JunD and cyclin A. Oncogene. PMID 17952121
- Nilsson S et al. (2011) Estrogen receptors: therapies targeted to receptor subtypes. Clin Pharmacol Ther. PMID 21124311
- Haarmann-Stemmann T et al. (2009) Growth factors, cytokines and their receptors as downstream targets of arylhydrocarbon receptor (AhR) signaling pathways. Biochem Pharmacol. PMID 18848820
- Lindsey S et al. . PMID 21226706
- Pavek P et al. (2008) Xenobiotic-induced transcriptional regulation of xenobiotic metabolizing enzymes of the cytochrome P450 superfamily in human extrahepatic tissues. Curr Drug Metab. PMID 18288955